Organism: Pterocles burchelli. Proteins placed by automatic annotation (unreviewed entries).

Member: diacylglycerol kinase (ATP) (EC 2.7.1.107). Genes: Dgkh (PTEBUR_R03942, A0A7K5YII8)
  a 1,2-diacyl-sn-glycerol + ATP = a 1,2-diacyl-sn-glycero-3-phosphate + ADP + H(+) [RHEA:10272]
  1,2-di-(9Z-octadecenoyl)-sn-glycerol + ATP = 1,2-di-(9Z-octadecenoyl)-sn-glycero-3-phosphate + ADP + H(+) [RHEA:40327]
Member: diacylglycerol kinase (ATP) (EC 2.7.1.107). Genes: Dgki (PTEBUR_R05571, A0A7K5YY36)
  a 1,2-diacyl-sn-glycerol + ATP = a 1,2-diacyl-sn-glycero-3-phosphate + ADP + H(+) [RHEA:10272]
  1,2-di-(9Z-octadecenoyl)-sn-glycerol + ATP = 1,2-di-(9Z-octadecenoyl)-sn-glycero-3-phosphate + ADP + H(+) [RHEA:40327]
  1-octadecanoyl-2-(5Z,8Z,11Z,14Z-eicosatetraenoyl)-sn-glycerol + ATP = 1-octadecanoyl-2-(5Z,8Z,11Z,14Z-eicosatetraenoyl)-sn-glycero-3-phosphate + ADP + H(+) [RHEA:40323]
Member: diacylglycerol kinase (ATP) (EC 2.7.1.107). Genes: Dgkb_0 (PTEBUR_R01906, A0A7K5YN18)
  a 1,2-diacyl-sn-glycerol + ATP = a 1,2-diacyl-sn-glycero-3-phosphate + ADP + H(+) [RHEA:10272]
  1,2-di-(9Z-octadecenoyl)-sn-glycerol + ATP = 1,2-di-(9Z-octadecenoyl)-sn-glycero-3-phosphate + ADP + H(+) [RHEA:40327]
  1-octadecanoyl-2-(5Z,8Z,11Z,14Z-eicosatetraenoyl)-sn-glycerol + ATP = 1-octadecanoyl-2-(5Z,8Z,11Z,14Z-eicosatetraenoyl)-sn-glycero-3-phosphate + ADP + H(+) [RHEA:40323]
  1,2-didecanoyl-sn-glycerol + ATP = 1,2-didecanoyl-sn-glycero-3-phosphate + ADP + H(+) [RHEA:43428]
Member. Genes: Dgkd (PTEBUR_R08132, A0A7K5Z0R8)
  1,2-di-(9Z-octadecenoyl)-sn-glycerol + ATP = 1,2-di-(9Z-octadecenoyl)-sn-glycero-3-phosphate + ADP + H(+) [RHEA:40327]
Member: diacylglycerol kinase (ATP) (EC 2.7.1.107); acylglycerol kinase (EC 2.7.1.94); ceramide kinase (EC 2.7.1.138). Genes: Agk (PTEBUR_R07973, A0A7K5YH36)
  1,2-di-(9Z-octadecenoyl)-sn-glycerol + ATP = 1,2-di-(9Z-octadecenoyl)-sn-glycero-3-phosphate + ADP + H(+) [RHEA:40327]
  a 1,2-diacyl-sn-glycerol + ATP = a 1,2-diacyl-sn-glycero-3-phosphate + ADP + H(+) [RHEA:10272]
  a monoacylglycerol + ATP = a monoacyl-sn-glycero-3-phosphate + ADP + H(+) [RHEA:19293]
  a 1-acyl-sn-glycerol + ATP = a 1-acyl-sn-glycero-3-phosphate + ADP + H(+) [RHEA:33747]
  1-(5Z,8Z,11Z,14Z-eicosatetraenoyl)-sn-glycerol + ATP = 1-(5Z,8Z,11Z,14Z-eicosatetraenoyl)-sn-glycero-3-phosphate + ADP + H(+) [RHEA:43328]
  1-(9Z-octadecenoyl)-sn-glycerol + ATP = 1-(9Z-octadecenoyl)-sn-glycero-3-phosphate + ADP + H(+) [RHEA:41079]
  1-hexadecanoyl-sn-glycerol + ATP = 1-hexadecanoyl-sn-glycero-3-phosphate + ADP + H(+) [RHEA:43308]
  N-(hexanoyl)sphing-4-enine + ATP = N-hexanoylsphing-4-enine 1-phosphate + ADP + H(+) [RHEA:43312]
  2-(5Z,8Z,11Z,14Z-eicosatetraenoyl)-glycerol + ATP = 2-(5Z,8Z,11Z,14Z-eicosatetraenoyl)-sn-glycero-3-phosphate + ADP + H(+) [RHEA:43316]
  an N-acylsphing-4-enine + ATP = an N-acylsphing-4-enine 1-phosphate + ADP + H(+) [RHEA:17929]
  a 2-acylglycerol + ATP = a 2-acyl-sn-glycerol 3-phosphate + ADP + H(+) [RHEA:39847]
Member: diacylglycerol kinase (ATP) (EC 2.7.1.107). Genes: Dgkb_1 (PTEBUR_R04192, A0A7K5YNA3)
  1,2-di-(9Z-octadecenoyl)-sn-glycerol + ATP = 1,2-di-(9Z-octadecenoyl)-sn-glycero-3-phosphate + ADP + H(+) [RHEA:40327]
  a 1,2-diacyl-sn-glycerol + ATP = a 1,2-diacyl-sn-glycero-3-phosphate + ADP + H(+) [RHEA:10272]
  1-octadecanoyl-2-(5Z,8Z,11Z,14Z-eicosatetraenoyl)-sn-glycerol + ATP = 1-octadecanoyl-2-(5Z,8Z,11Z,14Z-eicosatetraenoyl)-sn-glycero-3-phosphate + ADP + H(+) [RHEA:40323]
  1,2-didecanoyl-sn-glycerol + ATP = 1,2-didecanoyl-sn-glycero-3-phosphate + ADP + H(+) [RHEA:43428]
Member: diacylglycerol kinase (ATP) (EC 2.7.1.107); alkylglycerol kinase (EC 2.7.1.93). Genes: Dgkz (PTEBUR_R14363, A0A7K5Z5R0)
  1,2-di-(9Z-octadecenoyl)-sn-glycerol + ATP = 1,2-di-(9Z-octadecenoyl)-sn-glycero-3-phosphate + ADP + H(+) [RHEA:40327]
  a 1,2-diacyl-sn-glycerol + ATP = a 1,2-diacyl-sn-glycero-3-phosphate + ADP + H(+) [RHEA:10272]
  1-octadecanoyl-2-(5Z,8Z,11Z,14Z-eicosatetraenoyl)-sn-glycerol + ATP = 1-octadecanoyl-2-(5Z,8Z,11Z,14Z-eicosatetraenoyl)-sn-glycero-3-phosphate + ADP + H(+) [RHEA:40323]
  1,2-didecanoyl-sn-glycerol + ATP = 1,2-didecanoyl-sn-glycero-3-phosphate + ADP + H(+) [RHEA:43428]
  a 1-O-alkyl-sn-glycerol + ATP = a 1-O-alkyl-sn-glycero-3-phosphate + ADP + H(+) [RHEA:16937]
  1-O-alkyl-2-acyl-sn-glycerol + ATP = 1-O-alkyl-2-acyl-sn-glycero-3-phosphate + ADP + H(+) [RHEA:44072]
  1-O-hexadecyl-2-acetyl-sn-glycerol + ATP = 1-O-hexadecyl-2-acetyl-sn-glycero-3-phosphate + ADP + H(+) [RHEA:41676]
  1-O-hexadecyl-sn-glycerol + ATP = 1-O-hexadecyl-sn-glycero-3-phosphate + ADP + H(+) [RHEA:41672]
  1-O-hexadecyl-2-(9Z-octadecenoyl)-sn-glycerol + ATP = 1-O-hexadecyl-2-(9Z-octadecenoyl)-sn-glycero-3-phosphate + ADP + H(+) [RHEA:40407]
  1-O-hexadecyl-2-(5Z,8Z,11Z,14Z-eicosatetraenoyl)-sn-glycerol + ATP = 1-O-hexadecyl-2-(5Z,8Z,11Z,14Z-eicosatetraenoyl)-sn-glycero-3-phosphate + ADP + H(+) [RHEA:40403]
  1-hexadecanoyl-2-(9Z-octadecenoyl)-sn-glycerol + ATP = 1-hexadecanoyl-2-(9Z-octadecenoyl)-sn-glycero-3-phosphate + ADP + H(+) [RHEA:43416]
  1,2-di-(5Z,8Z,11Z,14Z)-eicosatetraenoyl-sn-glycerol + ATP = 1,2-di-(5Z,8Z,11Z,14Z)-eicosatetraenoyl-sn-glycero-3-phosphate + ADP + H(+) [RHEA:40351]
  1-hexadecanoyl-2-(5Z,8Z,11Z,14Z-eicosatetraenoyl)-sn-glycerol + ATP = 1-hexadecanoyl-2-(5Z,8Z,11Z,14Z-eicosatetraenoyl)-sn-glycero-3-phosphate + ADP + H(+) [RHEA:40335]
  1-eicosanoyl-2-(5Z,8Z,11Z,14Z)-eicosatetraenoyl-sn-glycerol + ATP = 1-eicosanoyl-2-(5Z,8Z,11Z,14Z)-eicosatetraenoyl-sn-glycero-3-phosphate + ADP + H(+) [RHEA:40331]
  1-octadecanoyl-2-(4Z,7Z,10Z,13Z,16Z,19Z-docosahexaenoyl)-sn-glycerol + ATP = 1-octadecanoyl-2-(4Z,7Z,10Z,13Z,16Z,19Z-docosahexaenoyl)-sn-glycero-3-phosphate + ADP + H(+) [RHEA:40359]
  1-octadecanoyl-2-(9Z-octadecenoyl)-sn-glycerol + ATP = 1-octadecanoyl-2-(9Z-octadecenoyl)-sn-glycero-3-phosphate + ADP + H(+) [RHEA:43424]
  1,2-ditetradecanoyl-sn-glycerol + ATP = 1,2-ditetradecanoyl-sn-glycero-3-phosphate + ADP + H(+) [RHEA:43444]
  1-(9Z-octadecenoyl)-2-hexadecanoyl-sn-glycerol + ATP = 1-(9Z)-octadecenoyl-2-hexadecanoyl-sn-glycero-3-phosphate + ADP + H(+) [RHEA:43420]
Member: diacylglycerol kinase (ATP) (EC 2.7.1.107). Genes: Dgke (PTEBUR_R08861, A0A7K5Y9J0)
  1,2-di-(9Z-octadecenoyl)-sn-glycerol + ATP = 1,2-di-(9Z-octadecenoyl)-sn-glycero-3-phosphate + ADP + H(+) [RHEA:40327]
  a 1,2-diacyl-sn-glycerol + ATP = a 1,2-diacyl-sn-glycero-3-phosphate + ADP + H(+) [RHEA:10272]
  1-octadecanoyl-2-(9Z,12Z)-octadecadienoyl-sn-glycerol + ATP = 1-octadecanoyl-2-(9Z,12Z-octadecadienoyl)-sn-glycero-3-phosphate + ADP + H(+) [RHEA:40339]
  1-eicosanoyl-2-(5Z,8Z,11Z,14Z)-eicosatetraenoyl-sn-glycerol + ATP = 1-eicosanoyl-2-(5Z,8Z,11Z,14Z)-eicosatetraenoyl-sn-glycero-3-phosphate + ADP + H(+) [RHEA:40331]
  1,2-di-(5Z,8Z,11Z,14Z)-eicosatetraenoyl-sn-glycerol + ATP = 1,2-di-(5Z,8Z,11Z,14Z)-eicosatetraenoyl-sn-glycero-3-phosphate + ADP + H(+) [RHEA:40351]
  1-hexadecanoyl-2-(5Z,8Z,11Z,14Z-eicosatetraenoyl)-sn-glycerol + ATP = 1-hexadecanoyl-2-(5Z,8Z,11Z,14Z-eicosatetraenoyl)-sn-glycero-3-phosphate + ADP + H(+) [RHEA:40335]
  1,2-di-(9Z,12Z-octadecadienoyl)-sn-glycerol + ATP = 1,2-di-(9Z,12Z-octadecadienoyl)-sn-glycero-3-phosphate + ADP + H(+) [RHEA:40355]

Pathway: glycerolipid metabolism (lipid metabolism) in Pterocles burchelli.
